D-alanine biosynthesis in Telmatospirillum siberiense

Class: Amino-acid biosynthesis. Proteins placed by automatic annotation (unreviewed entries).

Sub-pathway: D-alanine from L-alanine
Step 1 of 1: alanine racemase (EC 5.1.1.1). Genes: alr (CWS72_20980, A0A2N3PQ55)
  L-alanine = D-alanine [RHEA:20249]
